External stimuli response > damage
Triticum dicoccoides, MapMan bin assignment (PLAZA 5.0)

Identifier: 26.8
Parent bin: External stimuli response
Child terms with annotated genes: External stimuli response > damage > elicitor peptide precursor (proPEP) (1); External stimuli response > damage > Pep-elicitor peptide receptor kinase (PEPR) (3)

External stimuli response > damage > elicitor peptide precursor (proPEP) (1):
TRIDC5AG025820

External stimuli response > damage > Pep-elicitor peptide receptor kinase (PEPR) (3):
- LOC119340929 (receptor-like protein kinase)
- LOC119329658 (receptor-like protein kinase)
- LOC119338455 (receptor-like protein kinase)
